Organism: Salvia bowleyana
Source: MapMan bin assignment (PLAZA 5.0)

Component Tic32 (1):
SalBow1G7919

Component Tic55 (1):
SalBow4G1746

Component Tic62 (1):
SalBow6G0785

MapMan bin: Protein translocation > chloroplast > inner envelope TIC translocation system > redox regulon complex
Identifier: 23.1.3.5
Parent bin: Protein translocation > chloroplast > inner envelope TIC translocation system
Child terms with annotated genes: Protein translocation > chloroplast > inner envelope TIC translocation system > redox regulon complex > component Tic32 (1); Protein translocation > chloroplast > inner envelope TIC translocation system > redox regulon complex > component Tic55 (1); Protein translocation > chloroplast > inner envelope TIC translocation system > redox regulon complex > component Tic62 (1)
